Organism: Methyloprofundus sedimenti. Proteins placed by automatic annotation (unreviewed entries).

Sub-pathway: glutathione from L-cysteine and L-glutamate
Step 1 of 2: glutamate--cysteine ligase (EC 6.3.2.2). Genes: gshA (AU255_07980, A0A1V8M8D3)
  L-cysteine + L-glutamate + ATP = gamma-L-glutamyl-L-cysteine + ADP + phosphate + H(+) [RHEA:13285]
Step 2 of 2: glutathione synthase (EC 6.3.2.3). Genes: gshB (AU255_01420, A0A1V8M4V8), gshB (AU255_07825, A0A1V8MAT9)
  gamma-L-glutamyl-L-cysteine + glycine + ATP = glutathione + ADP + phosphate + H(+) [RHEA:13557]

Pathway: glutathione biosynthesis (sulfur metabolism) in Methyloprofundus sedimenti.
